Glycerol degradation I

Organism: Quercus lobata
Source: Plant Reactome R-QLO-1119321; GO: glycerol catabolic process (GO:0019563)

Inferred computationally, by protein orthology, from the curated rice pathway; names of forms and residue numbers follow that pathway's proteins.

Parent pathway: Carbohydrate metabolism

Steps in order:

1. Glycerol kinase
Inputs: ATP + Glycerol
Outputs: ADP + G3P
Compartment: cytosol
Catalyst: glycerol kinase, glycerol kinase activity (EC 2.7.1.30)
Where:
  G3P = sn-glycerol 3-phosphate(2-)
  glycerol kinase = any of Homologues of FGGY family of carbohydrate kinases (LOC_OS04G55410), LOC115977396
  Homologues of FGGY family of carbohydrate kinases (LOC_OS04G55410) = any of LOC115989024, LOC115991741
Followed by: step 2

2. Glycerol-3-phosphate dehydrogenase
Inputs: G3P + ubiquinone
Outputs: DHAP + ubiquinol
Compartment: cytosol
Catalyst: Homologues of glycerol-3-phosphate dehydrogenase (LOC_Os04g14790), glycerol-3-phosphate dehydrogenase (quinone) activity (EC 1.1.5.3)
Where:
  ubiquinone = ubiquinones
  DHAP = glycerone phosphate(2-)
  Homologues of glycerol-3-phosphate dehydrogenase (LOC_Os04g14790) = any of SDP6, LOC115958124

Members (5): LOC115958124, LOC115977396, LOC115989024, LOC115991741, SDP6